Organism: Gimesia alba. Proteins placed by automatic annotation (unreviewed entries).

Other members. Genes: nasD (Pan241w_29890, A0A517RG85)

Pathway: nitrate reduction (assimilation) (nitrogen metabolism) in Gimesia alba.
